Teichoic acid biosynthesis - Limosilactobacillus portuensis
KEGG pathway lpor00552
Organism: Limosilactobacillus portuensis (Prokaryotes > Bacteria > Bacilli > Limosilactobacillus)
Derived from the reference map by orthology, which does not show that the pathway is active here.
Class: Metabolism > Glycan biosynthesis and metabolism

Teichoic acids (TAs) are a class of cell surface glycopolymers found in the cell wall of Gram-positive bacteria. They are anionic polymers consisting of glycerol phosphate (GroP) or ribitol phosphate (RboP) repeat units linked by phosphodiester bonds. There are two types of teichoic acids: wall teichoic acid (WTA), which is attached to peptidoglycan by a disaccharide linkage unit, and lipoteichoic acid (LTA), which is attached to the plasma membrane by the Glc-DAG anchor. The repat units of both WTA and LTA may further be modified by glycosyl residues and/or D-alanine esters, generating structural variations.

## Reactions
- CDP-choline + (FucNAc4N)1 (GalNAc)2 (Glc)1 (Rib-ol)1 (P)1 (PP-Und)1 => (Cho)1 (FucNAc4N)1 (GalNAc)2 (Glc)1 (Rib-ol)1 (P)2 (PP-Und)1. CDP-choline + G13199 <=> CMP + G13200 (R12821, EC 2.7.8.-). Catalysed by lipopolysaccharide cholinephosphotransferase: PRK60_02050.
- D-Alanine + (DAG)1 (Glc)2 (GlcNAc)1 (Gro)2 (*)1 (P)2 => (Ala)1 (DAG)1 (Glc)2 (GlcNAc)1 (Gro)2 (*)1 (P)2. ATP + D-Alanine + G13185 <=> AMP + Diphosphate + G13186 (R12812, EC 6.1.1.13). Catalysed by D-alanine--poly(phosphoribitol) ligase subunit 1: dltA (PRK60_08120); membrane protein involved in D-alanine export: dltB (PRK60_08125); D-alanine transfer protein: dltD (PRK60_08135); D-alanine--poly(phosphoribitol) ligase subunit 2: dltC (PRK60_08130).
- D-Alanine + (DAG)1 (Gal)2 (Glc)1 (Gro)2 (*)1 (P)2 => (Ala)1 (DAG)1 (Gal)2 (Glc)1 (Gro)2 (*)1 (P)2. ATP + D-Alanine + G13192 <=> AMP + Diphosphate + G13193 (R12904, EC 6.1.1.13). Catalysed by D-alanine--poly(phosphoribitol) ligase subunit 1: dltA; membrane protein involved in D-alanine export: dltB; D-alanine transfer protein: dltD; D-alanine--poly(phosphoribitol) ligase subunit 2: dltC.
- PolyGroP-WTA + UDP-D-glucose => alpha-Glycosylated WTA. n UDP-D-glucose + PolyGroP-WTA <=> n UDP + alpha-Glycosylated WTA (R12862, EC 2.4.1.52). Catalysed by poly(glycerol-phosphate) alpha-glucosyltransferase: PRK60_07160, asp1 (PRK60_09580), PRK60_09585.
- D-Alanine + alpha-Glycosylated WTA => (Ala)1 (Glc)1 (GlcNAc)1 (Gro)2 (ManNAc)1 (*)1 (P)2 (PP-Und)1. ATP + D-Alanine + alpha-Glycosylated WTA <=> AMP + Diphosphate + G13180 (R12863, EC 6.1.1.13). Catalysed by D-alanine--poly(phosphoribitol) ligase subunit 1: dltA; membrane protein involved in D-alanine export: dltB; D-alanine transfer protein: dltD; D-alanine--poly(phosphoribitol) ligase subunit 2: dltC.
- D-Alanine + beta-Glycosylated WTA => (Ala)1 (Glc)1 (GlcNAc)1 (Gro)1 (ManNAc)1 (Rib-ol)2 (*)1 (P)3 (PP-Und)1. ATP + D-Alanine + beta-Glycosylated WTA <=> AMP + Diphosphate + G13171 (R12867, EC 6.1.1.13). Catalysed by D-alanine--poly(phosphoribitol) ligase subunit 1: dltA; membrane protein involved in D-alanine export: dltB; D-alanine transfer protein: dltD; D-alanine--poly(phosphoribitol) ligase subunit 2: dltC.
- D-Alanine + alpha-O-GlcNAcylated WTA => (Ala)1 (GlcNAc)2 (Gro)2 (ManNAc)1 (Rib-ol)1 (*)1 (P)3 (PP-Und)1. ATP + D-Alanine + alpha-O-GlcNAcylated WTA <=> AMP + Diphosphate + G13175 (R12871, EC 6.1.1.13). Catalysed by D-alanine--poly(phosphoribitol) ligase subunit 1: dltA; membrane protein involved in D-alanine export: dltB; D-alanine transfer protein: dltD; D-alanine--poly(phosphoribitol) ligase subunit 2: dltC.
- D-Alanine + beta-O-GlcNAcylated WTA => (Ala)1 (GlcNAc)2 (Gro)2 (ManNAc)1 (Rib-ol)1 (*)1 (P)3 (PP-Und)1. ATP + D-Alanine + beta-O-GlcNAcylated WTA <=> AMP + Diphosphate + G13177 (R12873, EC 6.1.1.13). Catalysed by D-alanine--poly(phosphoribitol) ligase subunit 1: dltA; membrane protein involved in D-alanine export: dltB; D-alanine transfer protein: dltD; D-alanine--poly(phosphoribitol) ligase subunit 2: dltC.
- D-Alanine + (GlcNAc)2 (Gro)2 (ManNAc)1 (Rib-ol)1 (*)1 (P)3 (PP-Und)1 => (Ala)1 (GlcNAc)2 (Gro)2 (ManNAc)1 (Rib-ol)1 (*)1 (P)3 (PP-Und)1. ATP + D-Alanine + G13178 <=> AMP + Diphosphate + G13179 (R12875, EC 6.1.1.13). Catalysed by D-alanine--poly(phosphoribitol) ligase subunit 1: dltA; membrane protein involved in D-alanine export: dltB; D-alanine transfer protein: dltD; D-alanine--poly(phosphoribitol) ligase subunit 2: dltC.
- Phosphatidylglycerol + Glc2-DAG => GroP-Glc2DAG. Phosphatidylglycerol + Glc2-DAG <=> 1,2-Diacyl-sn-glycerol + GroP-Glc2DAG (R12900, EC 2.7.8.20). Catalysed by lipoteichoic acid synthase: PRK60_00490, PRK60_00835.
- Phosphatidylglycerol + GroP-Glc2DAG => Polyglycerolphosphate lipoteichoic acid. n Phosphatidylglycerol + GroP-Glc2DAG <=> n 1,2-Diacyl-sn-glycerol + Polyglycerolphosphate lipoteichoic acid (R12901). Catalysed by lipoteichoic acid synthase: PRK60_00490, PRK60_00835.
- UDP-D-glucose + 1,2-Diacyl-sn-glycerol => alpha-Glc-DAG. UDP-D-glucose + 1,2-Diacyl-sn-glycerol <=> UDP + alpha-Glc-DAG (R12902, EC 2.4.1.337). Catalysed by 1,2-diacylglycerol 3-alpha-glucosyltransferase: PRK60_02250.
- UDP-D-galactose + alpha-Glc-DAG => GalGlc-DAG. UDP-D-galactose + alpha-Glc-DAG <=> UDP + GalGlc-DAG (R12903, EC 2.4.1.-). Catalysed by 1,2-diacylglycerol-3-alpha-glucose alpha-1,2-galactosyltransferase: PRK60_02255.
- Phosphatidylglycerol + GroP-Gal-Glc-DAG => Polyglycerolphosphate lipoteichoic acid. n Phosphatidylglycerol + GroP-Gal-Glc-DAG <=> n 1,2-Diacyl-sn-glycerol + Polyglycerolphosphate lipoteichoic acid (R12813). Catalysed by lipoteichoic acid synthase: PRK60_00490, PRK60_00835.

## Other genes on the map
- PRK60_00055: LCP family protein [K01005; EC 2.7.8.-]
- PRK60_02145: LCP family protein [K01005; EC 2.7.8.-]
